Pathway: Carbon fixation pathways in prokaryotes - Rubripirellula lacrimiformis
KEGG pathway rlc00720
Organism: Rubripirellula lacrimiformis (Prokaryotes > Bacteria > Planctomycetota > Rubripirellula)
Genes are placed on KEGG's reference pathway by orthology. The organism may not use every step.
Only part of this genome's gene assignments is listed here.
Class: Metabolism > Energy metabolism

Phosphate acetyltransferase-acetate kinase pathway, acetyl-CoA => acetate (module M00579, complete in this genome)
1) Acetyl-CoA <=> Acetyl phosphate. Acetyl-CoA + Orthophosphate <=> CoA + Acetyl phosphate (R00230, EC 2.3.1.8). Catalysed by putative phosphotransacetylase: pduL (K227x_15990).
2) Acetyl phosphate <=> Acetate. ATP + Acetate <=> ADP + Acetyl phosphate (R00315, EC 2.7.2.1). Catalysed by acetate kinase: ackA_1 (K227x_05180), ackA_2 (K227x_16020).

Reductive citrate cycle (Arnon-Buchanan cycle) (module M00173, partly present)
1) Acetyl-CoA => Pyruvate. 2 Reduced ferredoxin + Acetyl-CoA + CO2 + 2 H+ <=> 2 Oxidized ferredoxin + Pyruvate + CoA (R01196, EC 1.2.7.11). Catalysed by 2-oxoglutarate/2-oxoacid ferredoxin oxidoreductase subunit alpha: korA (K227x_37650); 2-oxoglutarate/2-oxoacid ferredoxin oxidoreductase subunit beta: korB (K227x_37640).
2) Pyruvate => Phosphoenolpyruvate. ATP + Pyruvate + Orthophosphate <=> AMP + Phosphoenolpyruvate + Diphosphate (R00206, EC 2.7.9.1). Catalysed by pyruvate, orthophosphate dikinase: ppdK (K227x_15240).
3) Phosphoenolpyruvate => Oxaloacetate. Orthophosphate + Oxaloacetate <=> H2O + Phosphoenolpyruvate + CO2 (R00345, EC 4.1.1.31). Catalysed by phosphoenolpyruvate carboxylase: ppc (K227x_22270).
* Alternative to steps 2-3: Pyruvate => Oxaloacetate. ATP + Pyruvate + HCO3- <=> ADP + Orthophosphate + Oxaloacetate (R00344, EC 6.4.1.1). Catalysed by pyruvate carboxylase subunit B: cfiA (K227x_43990).
4) Oxaloacetate => (S)-Malate. (S)-Malate + NAD+ <=> Oxaloacetate + NADH + H+ (R00342, EC 1.1.1.37). Catalysed by malate dehydrogenase: mdh (K227x_12770).
5) (S)-Malate <=> Fumarate. (S)-Malate <=> Fumarate + H2O (R01082, EC 4.2.1.2). Catalysed by fumarate hydratase, class II: fumC (K227x_27950).
6) Fumarate <=> Succinate. Quinone + Succinate <=> Hydroquinone + Fumarate (R02164, EC 1.3.5.1). Catalysed by succinate dehydrogenase flavoprotein subunit: frdA (K227x_36960); succinate dehydrogenase iron-sulfur subunit: frdB (K227x_36950); succinate dehydrogenase cytochrome b subunit: sdhC (K227x_36970).
7) Succinate => Succinyl-CoA. ATP + Succinate + CoA <=> ADP + Orthophosphate + Succinyl-CoA (R00405, EC 6.2.1.5). Catalysed by succinyl-CoA synthetase alpha subunit: sucD_2 (K227x_15540); succinyl-CoA synthetase beta subunit: sucC (K227x_15550).
8) Succinyl-CoA => 2-Oxoglutarate. 2 Reduced ferredoxin + Succinyl-CoA + CO2 + 2 H+ <=> 2 Oxidized ferredoxin + 2-Oxoglutarate + CoA (R01197, EC 1.2.7.11, 1.2.7.3). Catalysed by 2-oxoglutarate/2-oxoacid ferredoxin oxidoreductase subunit alpha: korA; 2-oxoglutarate/2-oxoacid ferredoxin oxidoreductase subunit beta: korB.
9) 2-Oxoglutarate => Isocitrate. Isocitrate + NADP+ <=> 2-Oxoglutarate + CO2 + NADPH + H+ (R00267, EC 1.1.1.42). Catalysed by isocitrate dehydrogenase: icd (K227x_25590).
10) Isocitrate => cis-Aconitate. Isocitrate <=> cis-Aconitate + H2O (R01900, EC 4.2.1.3). Catalysed by aconitate hydratase A / 2-methylisocitrate dehydratase: acn (K227x_18380).
11) cis-Aconitate => Citrate. Citrate <=> cis-Aconitate + H2O (R01325, EC 4.2.1.3). Catalysed by aconitate hydratase A / 2-methylisocitrate dehydratase: acn.
12) Citrate => (3S)-Citryl-CoA. Reaction R01322.
13) (3S)-Citryl-CoA => Oxaloacetate + Acetyl-CoA. Reaction R00354.

Further reactions
* Acetyl-CoA => Malonyl-CoA. ATP + Acetyl-CoA + HCO3- <=> ADP + Orthophosphate + Malonyl-CoA (R00742, EC 6.4.1.2). Catalysed by acetyl-CoA carboxylase, biotin carboxylase subunit: accC (K227x_28040); acetyl-CoA carboxylase carboxyl transferase subunit alpha: accA (K227x_09070); acetyl-CoA carboxylase carboxyl transferase subunit beta: accD (K227x_51650); acetyl-CoA carboxylase biotin carboxyl carrier protein: accB (K227x_28050).
* Acetoacetyl-CoA => Acetyl-CoA. 2 Acetyl-CoA <=> CoA + Acetoacetyl-CoA (R00238, EC 2.3.1.16, 2.3.1.9). Catalysed by acetyl-CoA C-acetyltransferase: phbA (K227x_20190).
* 10-Formyltetrahydrofolate => 5,10-Methenyltetrahydrofolate. 5,10-Methenyltetrahydrofolate + H2O <=> 10-Formyltetrahydrofolate + H+ (R01655, EC 3.5.4.9). Catalysed by methylenetetrahydrofolate dehydrogenase (NADP+) / methenyltetrahydrofolate cyclohydrolase: folD (K227x_13080).
* 5,10-Methenyltetrahydrofolate => 5,10-Methylenetetrahydrofolate. 5,10-Methylenetetrahydrofolate + NADP+ <=> 5,10-Methenyltetrahydrofolate + NADPH (R01220, EC 1.5.1.5). Catalysed by methylenetetrahydrofolate dehydrogenase (NADP+) / methenyltetrahydrofolate cyclohydrolase: folD.
* 5,10-Methylenetetrahydrofolate => 5-Methyltetrahydrofolate. 5-Methyltetrahydrofolate + NAD+ <=> 5,10-Methylenetetrahydrofolate + NADH + H+ (R07168, EC 1.5.1.54). Catalysed by methylenetetrahydrofolate reductase (NADH): metF (K227x_27970).
* Acetate => Acetyl-CoA. ATP + Acetate + CoA <=> AMP + Diphosphate + Acetyl-CoA (R00235, EC 6.2.1.1). Catalysed by acetyl-CoA synthetase: acsA (K227x_29450).

Modules complete in this genome
* Phosphate acetyltransferase-acetate kinase pathway, acetyl-CoA => acetate (M00579)
